A KEGG organism pathway
Organism: Acanthisitta chloris (rifleman) (Eukaryotes > Animals > Birds > Passeriformes)
The steps and any description are KEGG's general ones. This genome's genes are matched to them by orthology.

Reactions
  1-Methylxanthine => 1-Methyluric acid. 1-Methylxanthine + H2O + Oxygen <=> 1-Methyluric acid + Hydrogen peroxide (R07942, EC 1.17.3.2). Catalysed by xanthine dehydrogenase/oxidase: XDH (103807594).
  1,3,7-Trimethyluric acid => 3,6,8-Trimethylallantoin. 1,3,7-Trimethyluric acid + Oxygen + 2 H2O <=> 3,6,8-Trimethylallantoin + CO2 + Hydrogen peroxide (R07981, EC 1.7.3.3). Catalysed by urate oxidase: 103804863.
  1,7-Dimethylxanthine <=> 5-Acetylamino-6-formylamino-3-methyluracil (R07940, EC 2.3.1.5). Catalysed by arylamine N-acetyltransferase: 103804389, 103804390, 103804391.
  1,7-Dimethylxanthine => 1,7-Dimethyluric acid. 1,7-Dimethylxanthine + Oxygen + H2O <=> 1,7-Dimethyluric acid + Hydrogen peroxide (R07977, EC 1.17.3.2). Catalysed by xanthine dehydrogenase/oxidase: XDH.
  Theobromine => 3,7-Dimethyluric acid. Theobromine + H2O + Oxygen <=> 3,7-Dimethyluric acid + Hydrogen peroxide (R07978, EC 1.17.3.2). Catalysed by xanthine dehydrogenase/oxidase: XDH.
  7-Methylxanthine => 7-Methyluric acid. 7-Methylxanthine + Oxygen + H2O <=> 7-Methyluric acid + Hydrogen peroxide (R07979, EC 1.17.3.2). Catalysed by xanthine dehydrogenase/oxidase: XDH.

This pathway is Caffeine metabolism - Acanthisitta chloris (rifleman).
KEGG pathway achl00232
Class: Metabolism > Biosynthesis of other secondary metabolites
